Organism: Fusarium albosuccineum. Proteins placed by automatic annotation (unreviewed entries).

Other members. Genes: FALBO_11843 (A0A8H4L3J5), FALBO_33 (A0A8H4PHF7), FALBO_1079 (A0A8H4PIP8)

Pathway: oxidative phosphorylation (energy metabolism) in Fusarium albosuccineum.
